# RNA biosynthesis > DNA-dependent RNA polymerase (Pol) complexes

Organism: Lonicera japonica
Source: MapMan bin assignment (PLAZA 5.0)

RNA biosynthesis > DNA-dependent RNA polymerase (Pol) complexes > Pol I catalytic components (2):
- Lj7A597G62
- Lj7C267G3

RNA biosynthesis > DNA-dependent RNA polymerase (Pol) complexes > Pol II catalytic components (3):
Lj2A288T66, Lj4C801G10, Lj4C226G8

RNA biosynthesis > DNA-dependent RNA polymerase (Pol) complexes > Pol III catalytic components (2):
Lj3C239T4, Lj3C924G6

RNA biosynthesis > DNA-dependent RNA polymerase (Pol) complexes > Pol IV catalytic components (4):
- Lj7C733G5
- Lj2C197T6
- Lj8A737G24
- Lj8C239G8

RNA biosynthesis > DNA-dependent RNA polymerase (Pol) complexes > Pol V catalytic components (3):
Lj7C733G5 Lj8A737G24 Lj7A585G29

RNA biosynthesis > DNA-dependent RNA polymerase (Pol) complexes > Pol I-V shared regulatory components (13):
- Lj1A145T59
- Lj2A395G23
- Lj2C295G3
- Lj2C395G5
- Lj3A829T40
- Lj5C213T4
- Lj6A129G20
- Lj6A656T68
- Lj6C656T10
- Lj7A657T47
- Lj9A449T50
- Lj9A612T52
- Lj9C321G13

Identifier: 15.1
Parent bin: RNA biosynthesis
Child terms with annotated genes: RNA biosynthesis > DNA-dependent RNA polymerase (Pol) complexes > Pol I catalytic components (2); RNA biosynthesis > DNA-dependent RNA polymerase (Pol) complexes > Pol II catalytic components (3); RNA biosynthesis > DNA-dependent RNA polymerase (Pol) complexes > Pol III catalytic components (2); RNA biosynthesis > DNA-dependent RNA polymerase (Pol) complexes > Pol IV catalytic components (4); RNA biosynthesis > DNA-dependent RNA polymerase (Pol) complexes > Pol V catalytic components (3); RNA biosynthesis > DNA-dependent RNA polymerase (Pol) complexes > Pol I-V shared regulatory components (13)
